A KEGG organism pathway
Organism: Aquirhabdus parva (Prokaryotes > Bacteria > other Gammaproteobacteria > Aquirhabdus)
The steps and any description are KEGG's general ones. This genome's genes are matched to them by orthology.

## Reactions
- Urea => CO2. Urea + H2O <=> CO2 + 2 Ammonia (R00131, EC 3.5.1.5). Catalysed by urease subunit alpha: ureC (HYN46_11745); urease subunit beta: HYN46_11740; urease subunit gamma: ureA (HYN46_11735).
- Urea => Urea-1-carboxylate. ATP + Urea + HCO3- <=> ADP + Orthophosphate + Urea-1-carboxylate (R00774, EC 6.3.4.6). Catalysed by urea/guanidine carboxylase: uca (HYN46_10095).
- Urea => HCO3-. Urea + 2 H2O <=> HCO3- + 2 Ammonia (R13420, EC 3.5.1.5). Catalysed by urease subunit alpha: ureC; urease subunit beta: HYN46_11740; urease subunit gamma: ureA.
- Biuret => Urea-1-carboxylate. Biuret + H2O <=> Urea-1-carboxylate + Ammonia (R05563, EC 3.5.1.84). Catalysed by biuret amidohydrolase: HYN46_13745, HYN46_13755, HYN46_02920.
- ATP + Guanidine + HCO3- <=> ADP + Orthophosphate + Carboxyguanidine (R13626, EC 6.3.4.26). Catalysed by urea/guanidine carboxylase: uca.

The pathway described above: Atrazine degradation - Aquirhabdus parva
KEGG pathway mbah00791
Class: Metabolism > Xenobiotics biodegradation and metabolism
